Prostaglandin biosynthesis in Rhipicephalus pulchellus

Class: Lipid metabolism. Proteins placed by automatic annotation (unreviewed entries).

Other members. Genes: L7MB18
